Pyrimidine metabolism - Corynebacterium casei
KEGG pathway ccg00240
Organism: Corynebacterium casei (Prokaryotes > Bacteria > Actinomycetota > Corynebacterium)
Derived from the reference map by orthology, which does not show that the pathway is active here.
Class: Metabolism > Nucleotide metabolism

Pyrimidine deoxyribonucleotide biosynthesis, UDP => dTTP (module M00938, complete in this genome):
1) UDP => dUDP. dUDP + Thioredoxin disulfide + H2O <=> Thioredoxin + UDP (R02018, EC 1.17.4.1). Catalysed by ribonucleoside-diphosphate reductase alpha chain: CCASEI_11885; ribonucleoside-diphosphate reductase beta chain: nrdF (CCASEI_01355), CCASEI_11875.
2) dUDP <=> dUTP. ATP + dUDP <=> ADP + dUTP (R02331, EC 2.7.4.6). Catalysed by nucleoside-diphosphate kinase: ndk (CCASEI_10985).
3) dUTP => dUMP. dUTP + H2O <=> dUMP + Diphosphate (R02100, EC 3.6.1.23). Catalysed by dUTP diphosphatase: CCASEI_06625.
4) dUMP => dTMP. dUMP + 5,10-Methylenetetrahydrofolate <=> Dihydrofolate + dTMP (R02101, EC 2.1.1.45). Catalysed by thymidylate synthase: thyA (CCASEI_10205). Alternatively: 5,10-Methylenetetrahydrofolate + dUMP + NADPH + H+ <=> Tetrahydrofolate + dTMP + NADP+ (R06613, EC 2.1.1.148). Catalysed by thymidylate synthase (FAD): thyX (CCASEI_06250).
5) dTMP => dTDP. ATP + dTMP <=> ADP + dTDP (R02094, EC 2.7.4.9). Catalysed by dTMP kinase: CCASEI_10765.
6) dTDP <=> dTTP. ATP + dTDP <=> ADP + dTTP (R02093, EC 2.7.4.6). Catalysed by nucleoside-diphosphate kinase: ndk.

Pyrimidine ribonucleotide biosynthesis, UMP => UDP/UTP,CDP/CTP (module M00052, complete in this genome):
1) UMP <=> UDP. ATP + UMP <=> ADP + UDP (R00158, EC 2.7.4.22). Catalysed by uridylate kinase: pyrH (CCASEI_06040).
2) UDP <=> UTP. ATP + UDP <=> ADP + UTP (R00156, EC 2.7.4.6). Catalysed by nucleoside-diphosphate kinase: ndk.
3) UTP => CTP. ATP + UTP + Ammonia <=> ADP + Orthophosphate + CTP (R00571, EC 6.3.4.2). Catalysed by CTP synthase: pyrG (CCASEI_04865). Alternatively: ATP + UTP + L-Glutamine + H2O <=> ADP + Orthophosphate + CTP + L-Glutamate (R00573, EC 6.3.4.2). Catalysed by CTP synthase: pyrG.
4) CTP <=> CDP. ATP + CDP <=> ADP + CTP (R00570, EC 2.7.4.6). Catalysed by nucleoside-diphosphate kinase: ndk.

Deoxyribonucleotide biosynthesis, ADP/GDP/CDP/UDP => dATP/dGTP/dCTP/dUTP (module M00053, complete in this genome):
1) ADP => dADP. dADP + Thioredoxin disulfide + H2O <=> Thioredoxin + ADP (R02017, EC 1.17.4.1). Catalysed by ribonucleoside-diphosphate reductase alpha chain: CCASEI_11885; ribonucleoside-diphosphate reductase beta chain: nrdF, CCASEI_11875.
2) dADP => dATP. ATP + dADP <=> ADP + dATP (R01137, EC 2.7.4.6). Catalysed by nucleoside-diphosphate kinase: ndk.
3) New starting compound: GDP => dGDP. dGDP + Thioredoxin disulfide + H2O <=> GDP + Thioredoxin (R02019, EC 1.17.4.1). Catalysed by ribonucleoside-diphosphate reductase alpha chain: CCASEI_11885; ribonucleoside-diphosphate reductase beta chain: nrdF, CCASEI_11875.
4) dGDP => dGTP. ATP + dGDP <=> ADP + dGTP (R01857, EC 2.7.4.6). Catalysed by nucleoside-diphosphate kinase: ndk.
5) New starting compound: CDP => dCDP. dCDP + Thioredoxin disulfide + H2O <=> Thioredoxin + CDP (R02024, EC 1.17.4.1). Catalysed by ribonucleoside-diphosphate reductase alpha chain: CCASEI_11885; ribonucleoside-diphosphate reductase beta chain: nrdF, CCASEI_11875.
6) dCDP <=> dCTP. ATP + dCDP <=> ADP + dCTP (R02326, EC 2.7.4.6). Catalysed by nucleoside-diphosphate kinase: ndk.
7) New starting compound: UDP => dUDP. Reaction R02018 (CCASEI_11885, nrdF, CCASEI_11875), as in step 1 of module M00938.
8) dUDP <=> dUTP. Reaction R02331 (ndk), as in step 2 of module M00938.

De novo pyrimidine biosynthesis, glutamine (+ PRPP) => UMP (module M00051, partly present):
1) L-Glutamine => Carbamoyl phosphate. 2 ATP + L-Glutamine + HCO3- + H2O <=> 2 ADP + Orthophosphate + L-Glutamate + Carbamoyl phosphate (R00575, EC 6.3.5.5). Catalysed by carbamoyl-phosphate synthase large subunit: carB (CCASEI_07610); carbamoyl-phosphate synthase small subunit: CCASEI_07615.
2) Carbamoyl phosphate => N-Carbamoyl-L-aspartate. Carbamoyl phosphate + L-Aspartate <=> Orthophosphate + N-Carbamoyl-L-aspartate (R01397, EC 2.1.3.2). Catalysed by aspartate carbamoyltransferase catalytic subunit: pyrB (CCASEI_07625).
3) N-Carbamoyl-L-aspartate <=> (S)-Dihydroorotate. (S)-Dihydroorotate + H2O <=> N-Carbamoyl-L-aspartate (R01993, EC 3.5.2.3). Catalysed by dihydroorotase: pyrC (CCASEI_07620).
4) (S)-Dihydroorotate <=> Orotate. (S)-Dihydroorotate + Quinone <=> Orotate + Hydroquinone (R01868, EC 1.3.5.2). Catalysed by dihydroorotate dehydrogenase: CCASEI_07290.
5) Orotate + 5-Phospho-alpha-D-ribose 1-diphosphate <=> Orotidine 5'-phosphate. Orotidine 5'-phosphate + Diphosphate <=> Orotate + 5-Phospho-alpha-D-ribose 1-diphosphate (R01870, EC 2.4.2.10). Catalysed by orotate phosphoribosyltransferase: pyrE (CCASEI_12830).
6) Orotidine 5'-phosphate => UMP. Orotidine 5'-phosphate <=> UMP + CO2 (R00965, EC 4.1.1.23). Catalysed by orotidine-5'-phosphate decarboxylase: pyrF (CCASEI_07605).

Further reactions:
* 3-Ureidopropionate => beta-Alanine. 3-Ureidopropionate + H2O <=> beta-Alanine + CO2 + Ammonia (R00905, EC 3.5.1.6). Catalysed by beta-ureidopropionase / N-carbamoyl-L-amino-acid hydrolase: CCASEI_00920.
* (R)-3-Ureidoisobutyrate => (R)-3-Amino-2-methylpropanoate. (R)-3-Ureidoisobutyrate + H2O <=> (R)-3-Amino-2-methylpropanoate + CO2 + Ammonia (R04666, EC 3.5.1.6). Catalysed by beta-ureidopropionase / N-carbamoyl-L-amino-acid hydrolase: CCASEI_00920.
* Uracil => UMP. UMP + Diphosphate <=> Uracil + 5-Phospho-alpha-D-ribose 1-diphosphate (R00966, EC 2.4.2.9). Catalysed by uracil phosphoribosyltransferase: upp (CCASEI_03440); pyrimidine operon attenuation protein / uracil phosphoribosyltransferase: CCASEI_07630.
* UMP => Uridine. UMP + H2O <=> Uridine + Orthophosphate (R00963, EC 3.1.3.5). Catalysed by 5'-nucleotidase: CCASEI_06805; 5'-nucleotidase: CCASEI_05070.
* Uridine => Uracil. Uridine + H2O <=> Uracil + D-Ribose (R01080, EC 3.2.2.3). Catalysed by inosine/uridine nucleosidase: CCASEI_01415.
* dUMP => dUDP. ATP + dUMP <=> ADP + dUDP (R02098, EC 2.7.4.9). Catalysed by dTMP kinase: CCASEI_10765.
* dUMP => Deoxyuridine. dUMP + H2O <=> Deoxyuridine + Orthophosphate (R02102, EC 3.1.3.5). Catalysed by 5'-nucleotidase: CCASEI_06805; 5'-nucleotidase: CCASEI_05070.
* dTMP => Thymidine. dTMP + H2O <=> Thymidine + Orthophosphate (R01569, EC 3.1.3.5). Catalysed by 5'-nucleotidase: CCASEI_06805; 5'-nucleotidase: CCASEI_05070.
* dTTP => dTMP. dTTP + H2O <=> dTMP + Diphosphate (R11323, EC 3.6.1.-). Catalysed by nucleoside triphosphate pyrophosphatase: CCASEI_03585.
* UTP => UMP. UTP + H2O <=> UMP + Diphosphate (R00662, EC 3.6.1.-). Catalysed by nucleoside triphosphate pyrophosphatase: CCASEI_03585.
* CTP => CMP. CTP + H2O <=> CMP + Diphosphate (R00515, EC 3.6.1.-). Catalysed by nucleoside triphosphate pyrophosphatase: CCASEI_03585.
* Cytosine => Uracil. Cytosine + H2O <=> Uracil + Ammonia (R00974, EC 3.5.4.1). Catalysed by cytosine/creatinine deaminase: CCASEI_00530; cytosine/creatinine deaminase: CCASEI_00495.
* CMP => Cytidine. CMP + H2O <=> Cytidine + Orthophosphate (R00511, EC 3.1.3.5). Catalysed by 5'-nucleotidase: CCASEI_06805; 5'-nucleotidase: CCASEI_05070.
* CMP <=> CDP. ATP + CMP <=> ADP + CDP (R00512, EC 2.7.4.25). Catalysed by CMP/dCMP kinase: cmk (CCASEI_07655).
* dCMP => Deoxycytidine. dCMP + H2O <=> Deoxycytidine + Orthophosphate (R01664, EC 3.1.3.5). Catalysed by 5'-nucleotidase: CCASEI_06805; 5'-nucleotidase: CCASEI_05070.
* dCMP <=> dCDP. ATP + dCMP <=> ADP + dCDP (R01665, EC 2.7.4.25). Catalysed by CMP/dCMP kinase: cmk.
* 2'-Deoxy-5-hydroxymethylcytidine-5'-diphosphate => 2'-Deoxy-5-hydroxymethylcytidine-5'-triphosphate. 2'-Deoxy-5-hydroxymethylcytidine-5'-diphosphate + ATP <=> 2'-Deoxy-5-hydroxymethylcytidine-5'-triphosphate + ADP (R00139, EC 2.7.4.6). Catalysed by nucleoside-diphosphate kinase: ndk.
* dCTP => dUTP. dCTP + H2O <=> dUTP + Ammonia (R02325, EC 3.5.4.13). Catalysed by dCTP deaminase: dcd (CCASEI_13020).
* 5-Methylcytosine => Thymine. 5-Methylcytosine + H2O <=> Thymine + Ammonia (R01411, EC 3.5.4.1). Catalysed by cytosine/creatinine deaminase: CCASEI_00530; cytosine/creatinine deaminase: CCASEI_00495.

Compounds on the reference map, across all species:
UDP; DNA; RNA; CMP; CTP; L-Glutamine; UTP; Urea; beta-Alanine; UMP; Uracil; CDP; 5-Phospho-alpha-D-ribose 1-diphosphate; Carbamoyl phosphate; Thymine; Thymidine; 3-Oxopropanoate; dCMP; Orotate; Uridine; (S)-Dihydroorotate; dTDP; dTMP; dUMP; Cytosine; Malonate; 5,6-Dihydrouracil; N-Carbamoyl-L-aspartate; dCTP; dTTP; dUTP; Cytidine; Deoxyuridine; 2-Deoxy-D-ribose 1-phosphate; dCDP; Barbiturate; Deoxycytidine; 3',5'-Cyclic CMP; 3-Hydroxypropanoate; Orotidine 5'-phosphate; Pseudouridine 5'-phosphate; (R)-3-Amino-2-methylpropanoate; dUDP; 3'-UMP; Carbamate; Pseudouridine; Methylmalonate; 2',3'-Cyclic CMP; 2',3'-Cyclic UMP; 5-Methylcytosine; 3-Ureidopropionate; 5-Hydroxymethyldeoxycytidylate; 5-Methylbarbiturate; 3'-CMP; P1,P4-Bis(5'-uridyl) tetraphosphate; 2'-Deoxy-5-hydroxymethylcytidine-5'-diphosphate; 2'-Deoxy-5-hydroxymethylcytidine-5'-triphosphate; 3-Oxo-3-ureidopropanoate; (Z)-3-Ureidoacrylate peracid; (Z)-3-Peroxyaminoacrylate; Aminoacrylate; Ureidoacrylate; 3-Oxo-3-ureidoisobutyrate; (R)-5,6-Dihydrothymine; (R)-3-Ureidoisobutyrate; 3',5'-Cyclic UMP

Modules complete in this genome:
* Pyrimidine ribonucleotide biosynthesis, UMP => UDP/UTP,CDP/CTP (M00052)
* Deoxyribonucleotide biosynthesis, ADP/GDP/CDP/UDP => dATP/dGTP/dCTP/dUTP (M00053)
* Pyrimidine deoxyribonucleotide biosynthesis, UDP => dTTP (M00938)

Related pathways:
* Pentose phosphate pathway; Arginine biosynthesis; Alanine, aspartate and glutamate metabolism; Valine, leucine and isoleucine degradation; beta-Alanine metabolism
